Coenzyme metabolism > iron-sulfur cluster assembly machineries > mitochondrial ISC system > transfer phase > INDL component
Chondrus crispus, MapMan bin assignment (Mercator4 X4, Ensembl Plants 39)

Identifier: 7.11.2.2.3
Parent bin: Coenzyme metabolism > iron-sulfur cluster assembly machineries > mitochondrial ISC system > transfer phase

Genes assigned to this bin (1):
- CHC_T00008040001 (hypothetical protein)
